Upstream protein: Oxa1l
Organism: Mus musculus (translated from human by orthology)
Modification: phosphorylation
Evidence: text mining, prediction, high-throughput screens or automatic expansion of pathway diagrams; not curated as such by hand; the effect may be indirect
Protein name: Mitochondrial inner membrane protein OXA1L

Proteins and sites reported downstream:
- Msn: Thr558 [Sparser; PMID 22251897]